Organism: Candidatus Nitrosarchaeum limnium BG20. Proteins placed by automatic annotation (unreviewed entries).

Other members. Genes: BG20_I1713 (S2E0H1), phaC (BG20_I1714, S2E4G9)

Pathway: poly-(R)-3-hydroxybutanoate biosynthesis (biopolymer metabolism) in Candidatus Nitrosarchaeum limnium BG20.
